Ubiquinone and other terpenoid-quinone biosynthesis - Thermomonas carbonis
KEGG pathway tcn00130
Organism: Thermomonas carbonis (Prokaryotes > Bacteria > other Gammaproteobacteria > Thermomonas)
Derived from the reference map by orthology, which does not show that the pathway is active here.
Class: Metabolism > Metabolism of cofactors and vitamins

[Ubiquinone biosynthesis, prokaryotes, chorismate (+ polyprenyl-PP) => ubiquinol (module M00117, partly present)]
(1) Chorismate <=> 4-Hydroxybenzoate. 4-Hydroxybenzoate + Pyruvate <=> Chorismate (R01302, EC 4.1.3.40). Catalysed by chorismate lyase / 3-hydroxybenzoate synthase: H9L16_04465.
(2) 4-Hydroxybenzoate + all-trans-Polyprenyl diphosphate => 4-Hydroxy-3-polyprenylbenzoate. all-trans-Polyprenyl diphosphate + 4-Hydroxybenzoate <=> 4-Hydroxy-3-polyprenylbenzoate + Diphosphate (R05000, EC 2.5.1.39). Catalysed by 4-hydroxybenzoate polyprenyltransferase: ubiA (H9L16_04970).
(3) 4-Hydroxy-3-polyprenylbenzoate => 2-Polyprenylphenol. Reaction R04985. No gene is listed for this step.
(4) 2-Polyprenylphenol => 2-Polyprenyl-6-hydroxyphenol. Reaction R08768. No gene is listed for this step.
(5) 2-Polyprenyl-6-hydroxyphenol => 2-Polyprenyl-6-methoxyphenol. 2-Polyprenyl-6-hydroxyphenol + S-Adenosyl-L-methionine <=> 2-Polyprenyl-6-methoxyphenol + S-Adenosyl-L-homocysteine (R08769, EC 2.1.1.222). Catalysed by 2-polyprenyl-6-hydroxyphenyl methylase / 3-demethylubiquinone-9 3-methyltransferase: ubiG (H9L16_14910).
(6) 2-Polyprenyl-6-methoxyphenol => 2-Methoxy-6-all-trans-polyprenyl-1,4-benzoquinol. 2-Polyprenyl-6-methoxyphenol + Oxygen <=> 2-Methoxy-6-all-trans-polyprenyl-1,4-benzoquinol + H2O (R12658, EC 1.14.13.-). Catalysed by 2-octaprenyl-6-methoxyphenol hydroxylase: ubiH (H9L16_08815).
(7) 2-Methoxy-6-all-trans-polyprenyl-1,4-benzoquinol => 5-Methoxy-2-methyl-3-(all-trans-polyprenyl)benzene-1,4-diol. S-Adenosyl-L-methionine + 2-Methoxy-6-all-trans-polyprenyl-1,4-benzoquinol <=> S-Adenosyl-L-homocysteine + 5-Methoxy-2-methyl-3-(all-trans-polyprenyl)benzene-1,4-diol (R09737, EC 2.1.1.201). Catalysed by demethylmenaquinone methyltransferase / 2-methoxy-6-polyprenyl-1,4-benzoquinol methylase: ubiE (H9L16_06625).
(8) 5-Methoxy-2-methyl-3-(all-trans-polyprenyl)benzene-1,4-diol => 3-Demethylubiquinol. 5-Methoxy-2-methyl-3-(all-trans-polyprenyl)benzene-1,4-diol + Reduced acceptor + Oxygen <=> 3-Demethylubiquinol + Acceptor + H2O (R12067, EC 1.14.99.60). Catalysed by 3-demethoxyubiquinol 3-hydroxylase: H9L16_08820; 3-demethoxyubiquinol 3-hydroxylase: coq7 (H9L16_07465).
(9) 3-Demethylubiquinol => Ubiquinol. S-Adenosyl-L-methionine + 3-Demethylubiquinol <=> S-Adenosyl-L-homocysteine + Ubiquinol (R12657, EC 2.1.1.64). Catalysed by 2-polyprenyl-6-hydroxyphenyl methylase / 3-demethylubiquinone-9 3-methyltransferase: ubiG.

[Further reactions]
Demethylmenaquinol => Menaquinol. Demethylmenaquinol + S-Adenosyl-L-methionine <=> Menaquinol + S-Adenosyl-L-homocysteine (R09736, EC 2.1.1.163). Catalysed by demethylmenaquinone methyltransferase / 2-methoxy-6-polyprenyl-1,4-benzoquinol methylase: ubiE.
Phylloquinone => Phylloquinol. Phylloquinone + NADH + H+ <=> Phylloquinol + NAD+ (R03816, EC 1.6.5.2). Catalysed by NAD(P)H dehydrogenase (quinone): wrbA (H9L16_08975).
Links 2-Polyprenyl-3-methyl-6-methoxy-1,4-benzoquinone and 2-Polyprenyl-3-methyl-5-hydroxy-6-methoxy-1,4-benzoquinone. 2-Polyprenyl-3-methyl-6-methoxy-1,4-benzoquinone + Reduced acceptor + Oxygen <=> 2-Polyprenyl-3-methyl-5-hydroxy-6-methoxy-1,4-benzoquinone + Acceptor + H2O (R08775, EC 1.14.13.-). Catalysed by 3-demethoxyubiquinol 3-hydroxylase: H9L16_08820; 3-demethoxyubiquinol 3-hydroxylase: coq7.
Menaquinone => Menaquinol. Menaquinone + H+ + NADH <=> Menaquinol + NAD+ (R02964, EC 1.6.5.2). Catalysed by NAD(P)H dehydrogenase (quinone): wrbA.
3-(4-Hydroxyphenyl)pyruvate => Homogentisate. 3-(4-Hydroxyphenyl)pyruvate + Oxygen <=> Homogentisate + CO2 (R02521, EC 1.13.11.27). Catalysed by 4-hydroxyphenylpyruvate dioxygenase: hppD (H9L16_07280).
2-Polyprenyl-6-methoxyphenol + Oxygen <=> 2-Polyprenyl-6-methoxy-1,4-benzoquinone + H2O (R08773, EC 1.14.13.-). Catalysed by 2-octaprenyl-6-methoxyphenol hydroxylase: ubiH.
2-Polyprenyl-6-methoxy-1,4-benzoquinone + S-Adenosyl-L-methionine <=> 2-Polyprenyl-3-methyl-6-methoxy-1,4-benzoquinone + S-Adenosyl-L-homocysteine (R08774). Catalysed by demethylmenaquinone methyltransferase / 2-methoxy-6-polyprenyl-1,4-benzoquinol methylase: ubiE.
